Phospholipase D signaling pathway - Pongo abelii (Sumatran orangutan)
KEGG pathway pon04072
Organism: Pongo abelii (Sumatran orangutan) (Eukaryotes > Animals > Mammals > Primates)
Projected from a reference pathway through KEGG orthologs, so not all of it need apply to this organism.
Class: Environmental Information Processing > Signal transduction

Phospholipase D (PLD) is an essential enzyme responsible for the production of the lipid second messenger phosphatidic acid (PA), which is involved in fundamental cellular processes, including membrane trafficking, actin cytoskeleton remodeling, cell proliferation and cell survival. PLD activity can be stimulated by a large number of cell surface receptors and is elaborately regulated by intracellular factors, including protein kinase C isoforms, small GTPases of the ARF, Rho and Ras families and the phosphoinositide, phosphatidylinositol 4,5-bisphosphate (PIP2). The PLD-produced PA activates signaling proteins and acts as a node within the membrane to which signaling proteins translocate. Several signaling proteins, including Raf-1 and mTOR, directly bind PA to mediate translocation or activation, respectively.

Interactions and regulation (reference wiring, genes placed by orthology)
Key: -> activation, -| inhibition, => induced expression, =| repressed expression, --- binding, -+- dissociation, ..> indirect effect, -/- lost interaction, ... state change.
EGF -> EGFR group (EGFR, PDGFRA, PDGFRB, KIT, INSR)
EGFR group -> GRB2; SHC1 group (SHC1, SHC4, SHC3, SHC2); GAB1/GAB2; PTPN11/100938377 [PTPN11]; PIK3CB group (PIK3CB, PIK3CG, PIK3CA, PIK3CD, PIK3R1, PIK3R3, PIK3R2, PIK3R5)
SHC1 group -> SOS2/SOS1
SOS2/SOS1 -> HRAS group (HRAS, KRAS, NRAS, MRAS, RRAS, RRAS2, 100439470 [RRAS2])
HRAS group -> RGL4/RALGDS
RGL4/RALGDS -> RALA/RALB
RALA/RALB -> PLD1/PLD2
PLD1/PLD2 -> Phosphatidate
Phosphatidate -> MTOR; SPHK2/SPHK1; RAF1; PIP5K1B group (PIP5K1B, PIP5K1C, PIP5K1A, 100443776 [PIP5K], 100444466 [PIP5K])
RAF1 -> MAP2K1/MAP2K2 (phosphorylation)
MAP2K1/MAP2K2 -> MAPK1/MAPK3 (phosphorylation)
SPHK2/SPHK1 -> Sphingosine 1-phosphate
PIP5K1B group -> 1-Phosphatidyl-D-myo-inositol 4,5-bisphosphate
1-Phosphatidyl-D-myo-inositol 4,5-bisphosphate -> PLD1/PLD2
GRB2 -> SOS2/SOS1
PTPN11/100938377 [PTPN11] -> SOS2/SOS1
GAB1/GAB2 -> SOS2/SOS1
PIK3CB group -> Phosphatidylinositol-3,4,5-trisphosphate
Phosphatidylinositol-3,4,5-trisphosphate -> AKT1/AKT3/AKT2; ARF1/ARF6/103889611 [ARF1_2]; RHOA
AKT1/AKT3/AKT2 -| TSC1/TSC2 (phosphorylation)
TSC1/TSC2 -| RHEB
RHEB -> MTOR
RHOA -> PLD1/PLD2
ARF1/ARF6/103889611 [ARF1_2] -> PLD1/PLD2
PDGFA group (PDGFA, PDGFB, PDGFD, PDGFC) -> EGFR group
KITLG -> EGFR group
PLCG1/PLCG2 -> D-myo-Inositol 1,4,5-trisphosphate; Diacylglycerol
Diacylglycerol -> PRKCA
PRKCA -> PLD1/PLD2
F2 -> AGTR1 group (AGTR1, F2R, GRM1, GRM2, GRM3, GRM4, GRM5, GRM6, GRM7, GRM8, AVPR1A, AVPR1B, AVPR2, LPAR1, LPAR2, LPAR3, LPAR4, LPAR5, PTGFR, CXCR2, 100432438 [LPAR6], 100459971 [CXCR1], 100461947 [CXCR1])
AGTR1 group -> PLCB1 group (PLCB1, PLCB2, PLCB3, PLCB4) (indirect effect)
AGTR1 group -> GNA12; GNA13; GNAS/129047212 [GNAS]
GNA12 -> PTK2B
PTK2B -> RHOA
PLCB1 group -> Diacylglycerol
GNAS/129047212 [GNAS] -> ADCY1 group (ADCY1, ADCY2, ADCY3, ADCY4, ADCY5, ADCY6, ADCY7, ADCY8, ADCY9)
ADCY1 group -> 3',5'-Cyclic AMP
3',5'-Cyclic AMP -> RAPGEF3/RAPGEF4
RAPGEF3/RAPGEF4 -> RRAS/RRAS2/100439470 [RRAS2]
RRAS/RRAS2/100439470 [RRAS2] -> PLD1/PLD2
GNA13 -> PIK3CG/PIK3R5/PIK3R6
PIK3CG/PIK3R5/PIK3R6 -> Phosphatidylinositol-3,4,5-trisphosphate
Phosphatidylinositol-3,4,5-trisphosphate -> CYTH4 group (CYTH4, CYTH2, CYTH3, CYTH1)
CYTH4 group -> ARF1/103889611 [ARF1_2]
ARF1/103889611 [ARF1_2] -> PLD1/PLD2
AGT -> AGTR1 group
100431520 [IGH] group (100431520 [IGH], 100939054 [IGH], 100939231 [IGH], 100939294 [IGH]) -> FCER1A/MS4A2/FCER1G
FCER1A/MS4A2/FCER1G -> FYN; SYK
FYN -> GAB2 (phosphorylation)
GAB2 -> PIK3CB group
SYK -> GAB2 (phosphorylation)
AVP -> AGTR1 group
Prostaglandin F2alpha -> AGTR1 group
1-Acyl-sn-glycerol 3-phosphate -> AGTR1 group
L-Glutamate -> AGTR1 group
CXCL8/100437488 [IL8]/112128505 [IL8] -> AGTR1 group

Genes
PIP5K1B (100432274): phosphatidylinositol 4-phosphate 5-kinase type-1 beta isoform X1 [K00889; EC 2.7.1.68]
PIP5K1C (100435603): phosphatidylinositol 4-phosphate 5-kinase type-1 gamma isoform X1 [K00889; EC 2.7.1.68]
100443776: putative PIP5K1A and PSMD4-like protein [K00889; EC 2.7.1.68]
100444466: phosphatidylinositol 4-phosphate 5-kinase type-1 alpha isoform X1 [K00889; EC 2.7.1.68]
PIP5K1A (100456775): phosphatidylinositol 4-phosphate 5-kinase type-1 alpha isoform X4 [K00889; EC 2.7.1.68]
DGKA (100172456): diacylglycerol kinase alpha [K00901; EC 2.7.1.107]
DGKZ (100431923): diacylglycerol kinase zeta isoform X1 [K00901; EC 2.7.1.107]
DGKH (100438777): diacylglycerol kinase eta isoform X1 [K00901; EC 2.7.1.107]
DGKB (100439722): diacylglycerol kinase beta isoform X1 [K00901; EC 2.7.1.107]
DGKK (100439951): diacylglycerol kinase kappa isoform X1 [K00901; EC 2.7.1.107]
DGKE (100440522): diacylglycerol kinase epsilon isoform X2 [K00901; EC 2.7.1.107]
DGKD (100446422): diacylglycerol kinase delta isoform X1 [K00901; EC 2.7.1.107]
DGKI (100452590): LOW QUALITY PROTEIN: diacylglycerol kinase iota [K00901; EC 2.7.1.107]
DGKQ (100457783): diacylglycerol kinase theta [K00901; EC 2.7.1.107]
DGKG (100460596): diacylglycerol kinase gamma isoform X1 [K00901; EC 2.7.1.107]
PIK3CB (100432846): phosphatidylinositol 4,5-bisphosphate 3-kinase catalytic subunit beta isoform isoform X1 [K00922; EC 2.7.1.153]
PIK3CG (100453085): phosphatidylinositol 4,5-bisphosphate 3-kinase catalytic subunit gamma isoform [K00922, K21289; EC 2.7.1.153, 2.7.1.153]
PIK3CA (100453779): phosphatidylinositol 4,5-bisphosphate 3-kinase catalytic subunit alpha isoform [K00922; EC 2.7.1.153]
PIK3CD (103889133): phosphatidylinositol 4,5-bisphosphate 3-kinase catalytic subunit delta isoform isoform X1 [K00922; EC 2.7.1.153]
PLPP2 (100442989): phospholipid phosphatase 2 isoform X1 [K01080; EC 3.1.3.4, 3.1.3.113, 3.1.3.114, 3.1.3.115]
PLPP1 (100448168): phospholipid phosphatase 1 isoform X1 [K01080; EC 3.1.3.4, 3.1.3.113, 3.1.3.114, 3.1.3.115]
PLPP3 (100455097): phospholipid phosphatase 3 [K01080; EC 3.1.3.4, 3.1.3.113, 3.1.3.114, 3.1.3.115]
PLD1 (100439813): phospholipase D1 isoform X1 [K01115; EC 3.1.4.4]
PLD2 (100457163): phospholipase D2 isoform X1 [K01115; EC 3.1.4.4]
PLCG1 (100450941): 1-phosphatidylinositol 4,5-bisphosphate phosphodiesterase gamma-1 isoform X3 [K01116; EC 3.1.4.11]
F2 (100173859): prothrombin precursor [K01313; EC 3.4.21.5]
DNM3 (100431942): dynamin-3 isoform X1 [K01528; EC 3.6.5.5]
DNM1 (100446863): dynamin-1 isoform X1 [K01528; EC 3.6.5.5]
PIK3R1 (100173589): phosphatidylinositol 3-kinase regulatory subunit alpha [K02649]
PIK3R3 (100174298): phosphatidylinositol 3-kinase regulatory subunit gamma [K02649]
PIK3R2 (100437617): phosphatidylinositol 3-kinase regulatory subunit beta [K02649]
PIK3R5 (100455593): phosphoinositide 3-kinase regulatory subunit 5 isoform X3 [K02649, K21290]
PRKCA (100434355): protein kinase C alpha type isoform X2 [K02677; EC 2.7.11.13]
HRAS (100459427): GTPase HRas isoform X1 [K02833]
SOS2 (100434331): son of sevenless homolog 2 isoform X1 [K03099]
SOS1 (100458733): son of sevenless homolog 1 isoform X1 [K03099]
F2R (100447792): proteinase-activated receptor 1 isoform X2 [K03914]
AGTR1 (100461588): type-1 angiotensin II receptor [K04166]
100459971: C-X-C chemokine receptor type 1-like [K04175]
100461947: C-X-C chemokine receptor type 1 isoform X1 [K04175]
AVPR1A (100458708): vasopressin V1a receptor [K04226]
AVPR1B (100452016): vasopressin V1b receptor [K04227]
AVPR2 (100441909): arginine vasopressin receptor 2 [K04228]
PTGFR (100432450): prostaglandin F receptor [K04262]
100432438: lysophosphatidic acid receptor 6 [K04273]
LPAR4 (100459511): lysophosphatidic acid receptor 4 isoform X2 [K04275]
LPAR1 (100458931): lysophosphatidic acid receptor 1 isoform X1 [K04289]
LPAR2 (100458628): lysophosphatidic acid receptor 2 [K04291]
LPAR3 (100448001): lysophosphatidic acid receptor 3 isoform X1 [K04294]
GNA12 (100173387): guanine nucleotide-binding protein subunit alpha-12 [K04346]
RAPGEF4 (100189911): rap guanine nucleotide exchange factor 4 [K04351]
EGF (100455021): pro-epidermal growth factor isoform X10 [K04357]
PDGFA (100440212): platelet-derived growth factor subunit A isoform X2 [K04359]
EGFR (100459280): epidermal growth factor receptor isoform X1 [K04361; EC 2.7.10.1]
PDGFRA (100431735): platelet-derived growth factor receptor alpha isoform X2 [K04363; EC 2.7.10.1]
GRB2 (100173972): growth factor receptor-bound protein 2 [K04364]
RAF1 (100173732): RAF proto-oncogene serine/threonine-protein kinase [K04366; EC 2.7.11.1]
MAP2K1 (100446021): dual specificity mitogen-activated protein kinase kinase 1 [K04368; EC 2.7.12.2]
MAP2K2 (100450988): dual specificity mitogen-activated protein kinase kinase 2 isoform X1 [K04369; EC 2.7.12.2]
MAPK1 (100169740): mitogen-activated protein kinase 1 [K04371; EC 2.7.11.24]
MAPK3 (100431824): mitogen-activated protein kinase 3 [K04371; EC 2.7.11.24]
AKT1 (100442100): RAC-alpha serine/threonine-protein kinase isoform X2 [K04456; EC 2.7.11.1]
AKT3 (100448114): RAC-gamma serine/threonine-protein kinase isoform X1 [K04456; EC 2.7.11.1]
AKT2 (100454279): RAC-beta serine/threonine-protein kinase isoform X3 [K04456; EC 2.7.11.1]
RHOA (100171605): transforming protein RhoA [K04513]
INSR (100451422): insulin receptor isoform X3 [K04527; EC 2.7.10.1]
GRM1 (100451342): metabotropic glutamate receptor 1 isoform X2 [K04603]
GRM5 (100452002): metabotropic glutamate receptor 5 isoform X3 [K04604]
GRM2 (100445531): metabotropic glutamate receptor 2 [K04605]
GRM3 (100172627): metabotropic glutamate receptor 3 [K04606]
GRM4 (100453700): metabotropic glutamate receptor 4 [K04607]
GRM6 (100447061): metabotropic glutamate receptor 6 [K04608]
GRM7 (100171884): metabotropic glutamate receptor 7 precursor [K04609]
GRM8 (100436264): metabotropic glutamate receptor 8 isoform X1 [K04610]
GNAS (100442753): guanine nucleotide-binding protein G(s) subunit alpha isoforms XLas isoform X3 [K04632]
GNAS (103888841): guanine nucleotide-binding protein G(s) subunit alpha isoform X1 [K04632]
129047212: guanine nucleotide-binding protein G(s) subunit alpha [K04632]
GNA13 (100461065): guanine nucleotide-binding protein subunit alpha-13 [K04639]
SPHK2 (100172513): sphingosine kinase 2 [K04718; EC 2.7.1.91]
SPHK1 (100433232): sphingosine kinase 1 isoform X1 [K04718; EC 2.7.1.91]
CXCR2 (100461066): C-X-C chemokine receptor type 2 [K05050]
PDGFRB (100460001): platelet-derived growth factor receptor beta isoform X1 [K05089; EC 2.7.10.1]
KIT (100437110): mast/stem cell growth factor receptor Kit isoform X1 [K05091; EC 2.7.10.1]
AVP (100447047): vasopressin-neurophysin 2-copeptin [K05242]
PDGFD (100172718): platelet-derived growth factor D precursor [K05450]
PDGFC (100437861): platelet-derived growth factor C isoform X2 [K05450]
KITLG (100459690): kit ligand isoform X1 [K05461]
FYN (100439712): tyrosine-protein kinase Fyn isoform X1 [K05703; EC 2.7.10.2]
SYK (100438875): tyrosine-protein kinase SYK isoform X1 [K05855; EC 2.7.10.2]
PLCB1 (100434502): 1-phosphatidylinositol 4,5-bisphosphate phosphodiesterase beta-1 isoform X1 [K05858; EC 3.1.4.11]
PLCB2 (100458716): 1-phosphatidylinositol 4,5-bisphosphate phosphodiesterase beta-2 isoform X1 [K05858; EC 3.1.4.11]
PLCB3 (100460060): 1-phosphatidylinositol 4,5-bisphosphate phosphodiesterase beta-3 [K05858; EC 3.1.4.11]
PLCB4 (100461961): 1-phosphatidylinositol 4,5-bisphosphate phosphodiesterase beta-4 isoform X5 [K05858; EC 3.1.4.11]
PLCG2 (100457650): 1-phosphatidylinositol 4,5-bisphosphate phosphodiesterase gamma-2 isoform X1 [K05859; EC 3.1.4.11]
PTK2B (100174613): protein-tyrosine kinase 2-beta [K05871; EC 2.7.10.2]
SHC1 (100173225): SHC-transforming protein 1 [K06279]
SHC4 (100431574): SHC-transforming protein 4 [K06279, K17449]
SHC3 (100462011): SHC-transforming protein 3 isoform X2 [K06279, K17448]
100431520: immunoglobulin delta heavy chain-like [K06856]
100939054: immunoglobulin heavy variable 1-69-2 [K06856]
100939231: Ig heavy chain V region MOPC 141 [K06856]
100939294: uncharacterized protein LOC100939294 [K06856]
MTOR (100456786): serine/threonine-protein kinase mTOR [K07203; EC 2.7.11.1]
TSC1 (100147742): hamartin [K07206]
TSC2 (100441126): tuberin isoform X6 [K07207]
RHEB (100447214): GTP-binding protein Rheb isoform X2 [K07208]
PTPN11 (100440983): tyrosine-protein phosphatase non-receptor type 11 isoform X1 [K07293; EC 3.1.3.48]
100938377: tyrosine-protein phosphatase non-receptor type 11 [K07293; EC 3.1.3.48]
KRAS (100462513): GTPase KRas isoform X1 [K07827]
NRAS (100174317): GTPase NRas [K07828]
RRAS (100440912): ras-related protein R-Ras isoform X2 [K07829]
RRAS2 (100435791): ras-related protein R-Ras2 isoform X1 [K07830]
100439470: Ras-related protein R-Ras2 [K07830]
MRAS (100431849): ras-related protein M-Ras isoform X1 [K07831]
RALA (100441438): ras-related protein Ral-A [K07834]
RALB (100174018): ras-related protein Ral-B [K07835]
ARF1 (100446139): ADP-ribosylation factor 1 [K07937]
103889611: ADP-ribosylation factor 2 [K07937]
ARF6 (100432444): ADP-ribosylation factor 6 [K07941]
FCER1G (100461915): Fc fragment of IgE, high affinity I, receptor for [K07983]
RAPGEF3 (100174087): rap guanine nucleotide exchange factor 3 [K08014]
ADCY1 (100449504): adenylate cyclase type 1 [K08041; EC 4.6.1.1]
ADCY2 (100445431): adenylate cyclase type 2 isoform X2 [K08042; EC 4.6.1.1]
ADCY3 (100431221): adenylate cyclase type 3 isoform X1 [K08043; EC 4.6.1.1]
ADCY4 (100460806): adenylate cyclase type 4 [K08044; EC 4.6.1.1]
ADCY5 (100454138): adenylate cyclase type 5 isoform X1 [K08045; EC 4.6.1.1]
ADCY6 (100438178): adenylate cyclase type 6 isoform X2 [K08046; EC 4.6.1.1]
ADCY7 (100436577): adenylate cyclase type 7 [K08047; EC 4.6.1.1]
ADCY8 (100461383): adenylate cyclase type 8 isoform X1 [K08048; EC 4.6.1.1]
ADCY9 (103889530): adenylate cyclase type 9 isoform X1 [K08049; EC 4.6.1.1]
FCER1A (100455577): Fc fragment of IgE, high affinity I, receptor for [K08089]
MS4A2 (100458579): membrane-spanning 4-domains, subfamily A, member 2 [K08090]
GAB2 (100457376): GRB2-associated-binding protein 2 [K08091]
LPAR5 (100444153): lysophosphatidic acid receptor 5 [K08390]
RGL4 (100434751): ral-GDS-related protein [K08732]
RALGDS (100451493): ral guanine nucleotide dissociation stimulator isoform X1 [K08732]
GAB1 (100458884): GRB2-associated-binding protein 1 isoform X1 [K09593]
AGT (100458106): angiotensinogen [K09821]
CXCL8 (100437111): interleukin-8 [K10030]
100437488: LOW QUALITY PROTEIN: interleukin-8 [K10030]
112128505: interleukin-8 [K10030]
AGPAT1 (100432876): 1-acyl-sn-glycerol-3-phosphate acyltransferase alpha isoform X2 [K13509; EC 2.3.1.51]
AGPAT2 (100449893): 1-acyl-sn-glycerol-3-phosphate acyltransferase beta [K13509; EC 2.3.1.51]
AGPAT4 (100173400): 1-acyl-sn-glycerol-3-phosphate acyltransferase delta [K13523; EC 2.3.1.51, 2.3.1.-]
AGPAT3 (100174477): 1-acyl-sn-glycerol-3-phosphate acyltransferase gamma [K13523; EC 2.3.1.51, 2.3.1.-]
PLA2G4A (100173125): cytosolic phospholipase A2 [K16342; EC 3.1.1.4]
PLA2G4C (100434495): cytosolic phospholipase A2 gamma isoform X3 [K16342; EC 3.1.1.4]
PLA2G4B (100447631): cytosolic phospholipase A2 beta [K16342; EC 3.1.1.4]
PLA2G4F (100448616): cytosolic phospholipase A2 zeta [K16342; EC 3.1.1.4]
PLA2G4E (100454614): cytosolic phospholipase A2 epsilon [K16342; EC 3.1.1.4]
PLA2G4D (100454977): cytosolic phospholipase A2 delta [K16342; EC 3.1.1.4]
PDGFB (100460243): platelet-derived growth factor subunit B [K17386]
SHC2 (100445042): SHC-transforming protein 2 [K17447]
CYTH4 (100432231): cytohesin-4 [K18441]
CYTH2 (100440057): cytohesin-2 isoform X1 [K18441]
CYTH3 (100441800): cytohesin-3 isoform X1 [K18441]
CYTH1 (100451300): cytohesin-1 isoform X1 [K18441]
AGPAT5 (100171477): 1-acyl-sn-glycerol-3-phosphate acyltransferase epsilon [K19007; EC 2.3.1.51]
PIK3R6 (100455956): phosphoinositide 3-kinase regulatory subunit 6 [K21290]
DNM2 (100442734): dynamin-2 isoform X1 [K23484; EC 3.6.5.5]
